AMP biosynthesis via de novo pathway in Colletotrichum fructicola Nara gc5

Class: Purine metabolism. Proteins placed by automatic annotation (unreviewed entries).

Sub-pathway: AMP from IMP
Step 1 of 2: adenylosuccinate synthase (EC 6.3.4.4). Genes: CGGC5_v004400 (A0A7J6JDZ9)
  IMP + L-aspartate + GTP = N(6)-(1,2-dicarboxyethyl)-AMP + GDP + phosphate + 2 H(+) [RHEA:15753]
Step 2 of 2: adenylosuccinate lyase (EC 4.3.2.2). Genes: ADE13 (CGGC5_v007581, L2FEZ9)
  (2S)-2-[5-amino-1-(5-phospho-beta-D-ribosyl)imidazole-4-carboxamido]succinate = 5-amino-1-(5-phospho-beta-D-ribosyl)imidazole-4-carboxamide + fumarate [RHEA:23920]
  N(6)-(1,2-dicarboxyethyl)-AMP = fumarate + AMP [RHEA:16853]
